Coenzyme A biosynthesis in Pararhodospirillum oryzae

Class: Cofactor biosynthesis. Proteins placed by automatic annotation (unreviewed entries).

Sub-pathway: CoA from (R)-pantothenate
Step 1 of 5: pantothenate kinase (EC 2.7.1.33). Genes: coaX (ROR02_22800, A0A512H9M0)
  (R)-pantothenate + ATP = (R)-4'-phosphopantothenate + ADP + H(+) [RHEA:16373]
Step 3 of 5: phosphopantothenoylcysteine decarboxylase (EC 4.1.1.36); phosphopantothenate--cysteine ligase (CTP) (EC 6.3.2.5). Genes: coaBC (ROR02_10170, A0A512H5Y4)
  N-[(R)-4-phosphopantothenoyl]-L-cysteine + H(+) = (R)-4'-phosphopantetheine + CO2 [RHEA:16793]
  (R)-4'-phosphopantothenate + L-cysteine + CTP = N-[(R)-4-phosphopantothenoyl]-L-cysteine + CMP + diphosphate + H(+) [RHEA:19397]
Step 4 of 5: pantetheine-phosphate adenylyltransferase (EC 2.7.7.3). Genes: coaD (ROR02_27980, A0A512HB28)
  (R)-4'-phosphopantetheine + ATP + H(+) = 3'-dephospho-CoA + diphosphate [RHEA:19801]
Step 5 of 5: dephospho-CoA kinase (EC 2.7.1.24). Genes: coaE (ROR02_01870, A0A512H3L4)
  3'-dephospho-CoA + ATP = ADP + CoA + H(+) [RHEA:18245]
